Pathway: Pentose phosphate pathway - Lactococcus lactis subsp. lactis NCDO 2118
KEGG pathway llx00030
Organism: Lactococcus lactis subsp. lactis NCDO 2118 (Prokaryotes > Bacteria > Bacilli > Lactococcus)
Projected from a reference pathway through KEGG orthologs, so not all of it need apply to this organism.
Class: Metabolism > Carbohydrate metabolism

The pentose phosphate pathway is a process of glucose turnover that produces NADPH as reducing equivalents and pentoses as essential parts of nucleotides. There are two different phases in the pathway. One is irreversible oxidative phase in which glucose-6P is converted to ribulose-5P by oxidative decarboxylation, and NADPH is generated. The other is reversible non-oxidative phase in which phosphorylated sugars are interconverted to generate xylulose-5P, ribulose-5P, and ribose-5P. Phosphoribosyl pyrophosphate (PRPP) formed from ribose-5P is an activated compound used in the biosynthesis of histidine and purine/pyrimidine nucleotides. This pathway map also shows the Entner-Doudoroff pathway where 6-P-gluconate is dehydrated and then cleaved into pyruvate and glyceraldehyde-3P.

Pentose phosphate pathway, oxidative phase, glucose-6P => ribulose-5P (module M00006, complete in this genome)
(1) beta-D-Glucose 6-phosphate => D-Glucono-1,5-lactone 6-phosphate. beta-D-Glucose 6-phosphate + NADP+ <=> D-Glucono-1,5-lactone 6-phosphate + NADPH + H+ (R02736, EC 1.1.1.363, 1.1.1.49). Catalysed by glucose-6-phosphate 1-dehydrogenase: NCDO2118_2343. Alternatively: beta-D-Glucose 6-phosphate + NAD+ <=> D-Glucono-1,5-lactone 6-phosphate + NADH + H+ (R10907, EC 1.1.1.363). Catalysed by glucose-6-phosphate 1-dehydrogenase: NCDO2118_2343.
(2) D-Glucono-1,5-lactone 6-phosphate => 6-Phospho-D-gluconate. D-Glucono-1,5-lactone 6-phosphate + H2O <=> 6-Phospho-D-gluconate (R02035, EC 3.1.1.31). Catalysed by 6-phosphogluconolactonase: NCDO2118_2256.
(3) 6-Phospho-D-gluconate => D-Ribulose 5-phosphate. 6-Phospho-D-gluconate + NADP+ <=> D-Ribulose 5-phosphate + CO2 + NADPH + H+ (R01528, EC 1.1.1.44). Catalysed by 6-phosphogluconate dehydrogenase: gnd (NCDO2118_0605), gntZ (NCDO2118_2288). Alternatively: 6-Phospho-D-gluconate + NAD+ <=> D-Ribulose 5-phosphate + CO2 + NADH + H+ (R10221, EC 1.1.1.343). Catalysed by 6-phosphogluconate dehydrogenase: gnd, gntZ.

Pentose phosphate pathway (Pentose phosphate cycle) (module M00004, partly present)
(1) beta-D-Glucose 6-phosphate => D-Glucono-1,5-lactone 6-phosphate. Reaction R02736 (NCDO2118_2343), as in step 1 of module M00006. Alternatively: Reaction R10907 (NCDO2118_2343), as in step 1 of module M00006.
(2) D-Glucono-1,5-lactone 6-phosphate => 6-Phospho-D-gluconate. Reaction R02035 (NCDO2118_2256), as in step 2 of module M00006.
(3) 6-Phospho-D-gluconate => D-Ribulose 5-phosphate. Reaction R01528 (gnd, gntZ), as in step 3 of module M00006. Alternatively: Reaction R10221 (gnd, gntZ), as in step 3 of module M00006.
(4) D-Ribulose 5-phosphate <=> D-Xylulose 5-phosphate (R01529, EC 5.1.3.1). Catalysed by ribulose-phosphate 3-epimerase: rpe (NCDO2118_2045).
(5) From the product of step 3: D-Ribulose 5-phosphate <=> D-Ribose 5-phosphate. D-Ribose 5-phosphate <=> D-Ribulose 5-phosphate (R01056, EC 5.3.1.6). Catalysed by ribose 5-phosphate isomerase A: rpiA1 (NCDO2118_0668), rpiA2 (NCDO2118_2354).
(6) D-Ribose 5-phosphate + D-Xylulose 5-phosphate <=> Sedoheptulose 7-phosphate + D-Glyceraldehyde 3-phosphate. Sedoheptulose 7-phosphate + D-Glyceraldehyde 3-phosphate <=> D-Ribose 5-phosphate + D-Xylulose 5-phosphate (R01641, EC 2.2.1.1). Catalysed by transketolase: tkt (NCDO2118_1723).
(7) Sedoheptulose 7-phosphate + D-Glyceraldehyde 3-phosphate <=> D-Erythrose 4-phosphate + D-Fructose 6-phosphate. Reaction R08575. No gene is listed for this step.
(8) D-Erythrose 4-phosphate + D-Xylulose 5-phosphate <=> D-Fructose 6-phosphate + D-Glyceraldehyde 3-phosphate. D-Fructose 6-phosphate + D-Glyceraldehyde 3-phosphate <=> D-Erythrose 4-phosphate + D-Xylulose 5-phosphate (R01067, EC 2.2.1.1). Catalysed by transketolase: tkt.
(9) D-Fructose 6-phosphate <=> alpha-D-Glucose 6-phosphate. alpha-D-Glucose 6-phosphate <=> D-Fructose 6-phosphate (R13199, EC 5.3.1.9). Catalysed by glucose-6-phosphate isomerase: pgi (NCDO2118_2272).
(10) alpha-D-Glucose 6-phosphate <=> beta-D-Glucose 6-phosphate (R02739, EC 5.3.1.9). Catalysed by glucose-6-phosphate isomerase: pgi.

Formaldehyde assimilation, ribulose monophosphate pathway (module M00345, partly present)
(1) D-Ribulose 5-phosphate + Formaldehyde <=> D-arabino-Hex-3-ulose 6-phosphate. Reaction R05338. No gene is listed for this step.
(2) D-arabino-Hex-3-ulose 6-phosphate <=> D-Fructose 6-phosphate. Reaction R05339. No gene is listed for this step.
(3) D-Fructose 6-phosphate => D-Fructose 1,6-bisphosphate. ATP + D-Fructose 6-phosphate <=> ADP + D-Fructose 1,6-bisphosphate (R00756, EC 2.7.1.11). Catalysed by 6-phosphofructokinase 1: pfkA (NCDO2118_1386).
(4) D-Fructose 1,6-bisphosphate <=> D-Glyceraldehyde 3-phosphate. D-Fructose 1,6-bisphosphate <=> Glycerone phosphate + D-Glyceraldehyde 3-phosphate (R01068, EC 4.1.2.13). Catalysed by fructose-bisphosphate aldolase, class II: fba (NCDO2118_2029).

Further reactions
* 2-Dehydro-3-deoxy-6-phospho-D-gluconate <=> D-Glyceraldehyde 3-phosphate + Pyruvate (R05605, EC 4.1.2.14). Catalysed by 2-dehydro-3-deoxyphosphogluconate aldolase / (4S)-4-hydroxy-2-oxoglutarate aldolase: kdgA1 (NCDO2118_1601), kdgA2 (NCDO2118_1727).
* D-Ribose 5-phosphate <=> 5-Phospho-alpha-D-ribose 1-diphosphate. ATP + D-Ribose 5-phosphate <=> AMP + 5-Phospho-alpha-D-ribose 1-diphosphate (R01049, EC 2.7.6.1). Catalysed by ribose-phosphate pyrophosphokinase: prs1 (NCDO2118_0827), prs3 (NCDO2118_1977).
* 2-Dehydro-3-deoxy-D-gluconate => 2-Dehydro-3-deoxy-6-phospho-D-gluconate. ATP + 2-Dehydro-3-deoxy-D-gluconate <=> ADP + 2-Dehydro-3-deoxy-6-phospho-D-gluconate (R01541, EC 2.7.1.45). Catalysed by 2-dehydro-3-deoxygluconokinase: kdgK1 (NCDO2118_1602), kdgK2 (NCDO2118_1728).
* D-Xylulose 5-phosphate => D-Glyceraldehyde 3-phosphate. D-Xylulose 5-phosphate + Orthophosphate <=> Acetyl phosphate + D-Glyceraldehyde 3-phosphate + H2O (R01621, EC 4.1.2.9). Catalysed by xylulose-5-phosphate/fructose-6-phosphate phosphoketolase: ptk (NCDO2118_1516).
* D-Fructose 1,6-bisphosphate => D-Fructose 6-phosphate. D-Fructose 1,6-bisphosphate + H2O <=> D-Fructose 6-phosphate + Orthophosphate (R00762, EC 3.1.3.11). Catalysed by fructose-1,6-bisphosphatase III: NCDO2118_0252.
* alpha-D-Glucose 6-phosphate <=> beta-D-Fructose 6-phosphate (R02740, EC 5.3.1.9). Catalysed by glucose-6-phosphate isomerase: pgi.
* D-Gluconic acid => 6-Phospho-D-gluconate. ATP + D-Gluconic acid <=> ADP + 6-Phospho-D-gluconate (R01737, EC 2.7.1.12). Catalysed by gluconokinase: gntK (NCDO2118_2287).
* D-Ribose <=> D-Ribose 5-phosphate. ATP + D-Ribose <=> ADP + D-Ribose 5-phosphate (R01051, EC 2.7.1.15). Catalysed by ribokinase: rbsK (NCDO2118_1741).
* alpha-D-Ribose 1-phosphate <=> D-Ribose 5-phosphate (R01057, EC 5.4.2.7). Catalysed by phosphopentomutase: deoB (NCDO2118_0950).
* 2-Deoxy-D-ribose 1-phosphate <=> 2-Deoxy-D-ribose 5-phosphate (R02749, EC 5.4.2.7). Catalysed by phosphopentomutase: deoB.
* 2-Deoxy-D-ribose 5-phosphate <=> D-Glyceraldehyde 3-phosphate. 2-Deoxy-D-ribose 5-phosphate <=> D-Glyceraldehyde 3-phosphate + Acetaldehyde (R01066, EC 4.1.2.4). Catalysed by deoxyribose-phosphate aldolase: deoC (NCDO2118_1448).
* Deoxyribose <=> 2-Deoxy-D-ribose 5-phosphate. 2-Deoxy-D-ribose 5-phosphate + ADP <=> Deoxyribose + ATP (R02750, EC 2.7.1.15). Catalysed by ribokinase: rbsK.

Modules complete in this genome
* Glucuronate degradation, glucuronate => pyruvate + glyceraldehyde-3P (M00061)
* PRPP biosynthesis, ribose-5P => PRPP (M00005)
* Pentose phosphate pathway, oxidative phase, glucose-6P => ribulose-5P (M00006)
* Galacturonate degradation, bacteria, galacturonate => pyruvate + glyceraldehyde-3P (M00631)
